Pyrimidine biosynthesis in Kerstersia gyiorum SWMUKG01

Genome GCF_004551665.1 (Betaproteobacteria); 10 of 10 orthologous groups present.

- PyrB, Asparta (COG0540; Hte carbamoyltransferase, catalytic subunit): EHF36_RS00900 (WP_068372769.1, 317 aa)
- PyrC, Dihydroorotase (COG0418; EC 3.5.2.3): EHF36_RS02430 (WP_134838029.1, 359 aa)
- AllB, Dihydroorotase (COG0044; EC 3.5.2.3): EHF36_RS00905 (WP_068372759.1, 432 aa)
- PyrD, Dihydroorotate dehydrogenase (COG0167; EC 1.3.5.2): EHF36_RS09555 (WP_134838485.1, 348 aa)
- PyrE, Orotate phosphoribosyltransferase (COG0461; EC 2.4.2.10): EHF36_RS15100 (WP_068367278.1, 226 aa)
- PyrF, Orotidine-5'-phosphate decarboxylase (COG0284; EC 4.1.1.23): EHF36_RS03520 (WP_130487316.1, 272 aa)
- Adk, Adenylate kinase (COG0563; EC 2.7.4.3): EHF36_RS12420 (WP_068366153.1, 181 aa)
- PyrH, Uridylate kinase (COG0528; EC 2.7.4.22): EHF36_RS08575 (WP_068372300.1, 238 aa)
- Ndk, Nucleoside diphosphate kinase (COG0105; EC 2.7.4.6): EHF36_RS06810 (WP_068368458.1, 141 aa)
- PyrG, CTP synthase (UTP-ammonia lyase) (COG0504; EC 6.3.4.2): EHF36_RS13430 (WP_068366626.1, 553 aa)
